Pathway: Exopolysaccharide biosynthesis - Actinobacillus porcitonsillarum
KEGG pathway apor00543
Organism: Actinobacillus porcitonsillarum (Prokaryotes > Bacteria > other Gammaproteobacteria > Actinobacillus)
Derived from the reference map by orthology, which does not show that the pathway is active here.
Class: Metabolism > Glycan biosynthesis and metabolism

Genes
- DDU33_03705: undecaprenyl-phosphate alpha-N-acetylglucosaminyl 1-phosphate transferase [K02851; EC 2.7.8.33, 2.7.8.35]
- DDU33_01735: serine O-acetyltransferase [K00640; EC 2.3.1.30]
- DDU33_02315: serine acetyltransferase [K00640; EC 2.3.1.30]
